Lysine metabolism in Streptomyces albus subsp albus NRRL B 1811
Subsystem of EMBL GEMs Streptomyces albus subsp albus NRRL B 1811, a genome-scale metabolic model of Streptomyces albus subsp albus NRRL B 1811. It holds 6 reactions and 7 genes.
The model file names no subsystems; reactions are grouped by the subsystem or pathway that their identifiers have in BiGG, VMH, KEGG or MetaCyc, so a group may be only a fragment of its pathway.

reaction | equation | compartment | EC | gene rule | PMID
Lysine oxygenase | L-Lysine + O2 => CO2 + H+ + H2O + 5-Aminopentanamide | cytosol | 1.13.12.2 | WP_016467671.1 | -
APENTAMAH | H2O + 5-Aminopentanamide => 5-Aminopentanoate + Ammonia | cytosol | 3.5.1.30 | WP_016467672.1 | -
5-aminopentanoate:2-oxoglutarate aminotransferase | 2-Oxoglutarate + 5-Aminopentanoate <=> L-Glutamate + 5-Oxopentanoate | cytosol | 2.6.1.48 | WP_033229495.1 | -
Glutarate-semialdehyde:NAD+ oxidoreductase | H2O + Nicotinamide adenine dinucleotide + 5-Oxopentanoate => 2 H+ + Nicotinamide adenine dinucleotide - reduced + Glutarate | cytosol | 1.2.1.20 | NR995_RS08330 [WP_016470150_1] or NR995_RS00965 [WP_016471628_1] | -
Glutaryl-CoA synthetase | ATP + Coenzyme A + Glutarate => ADP + Phosphate + Glutaryl-CoA | cytosol | 6.2.1.6 | WP_033230289.1 | -
Glutaryl-CoA dehydrogenase (citosol) | Flavin adenine dinucleotide oxidized + H+ + Glutaryl-CoA => Crotonoyl-CoA + CO2 + Flavin adenine dinucleotide reduced | cytosol | 1.3.99.7 | NR995_RS26290 [WP_016468042_1] | -

Genes: WP_016467672.1, WP_033229495.1, WP_033230289.1, NR995_RS26290, WP_016467671.1, NR995_RS08330, NR995_RS00965